TRNA-queuosine biosynthesis in Helicobacter cetorum MIT 99-5656

Class: tRNA modification. Proteins placed by automatic annotation (unreviewed entries).

Member: preQ1 synthase (EC 1.7.1.13). Genes: queF (HCD_00645, I0EQE2)
  7-aminomethyl-7-carbaguanine + 2 NADP(+) = 7-cyano-7-carbaguanine + 2 NADPH + 3 H(+) [RHEA:13409]
Member: tRNA-guanosine(34) preQ1 transglycosylase (EC 2.4.2.29). Genes: tgt (HCD_02310, I0ERB3)
  7-aminomethyl-7-carbaguanine + guanosine(34) in tRNA = 7-aminomethyl-7-carbaguanosine(34) in tRNA + guanine [RHEA:24104]
Member: S-adenosylmethionine:tRNA ribosyltransferase-isomerase (EC 2.4.99.17). Genes: queA (HCD_06305, I0ETJ4)
  7-aminomethyl-7-carbaguanosine(34) in tRNA + S-adenosyl-L-methionine = epoxyqueuosine(34) in tRNA + adenine + L-methionine + 2 H(+) [RHEA:32155]
Member: epoxyqueuosine reductase (EC 1.17.99.6). Genes: queH (HCD_03475, I0ERZ2)
  epoxyqueuosine(34) in tRNA + AH2 = queuosine(34) in tRNA + A + H2O [RHEA:32159]
